# Chloroalkane and chloroalkene degradation - Sporomusa sphaeroides
KEGG pathway ssph00625
Organism: Sporomusa sphaeroides (Prokaryotes > Bacteria > other Bacillota > Sporomusa)
Derived from the reference map by orthology, which does not show that the pathway is active here.
Class: Metabolism > Xenobiotics biodegradation and metabolism

Reactions:
- trans-3-Chloro-2-propene-1-ol => trans-3-Chloroallyl aldehyde. trans-3-Chloro-2-propene-1-ol + NAD+ <=> trans-3-Chloroallyl aldehyde + NADH + H+ (R05233, EC 1.1.1.1). Catalysed by alcohol dehydrogenase: adhB_1 (SPSPH_010620), adhB_2 (SPSPH_023220).
- cis-3-Chloro-2-propene-1-ol => cis-3-Chloroallyl aldehyde. cis-3-Chloro-2-propene-1-ol + NAD+ <=> cis-3-Chloroallyl aldehyde + NADH + H+ (R05234, EC 1.1.1.1). Catalysed by alcohol dehydrogenase: adhB_1, adhB_2.
- Acetylene => Ethylene. Acetylene + Reduced ferredoxin + 2 H+ + ATP + H2O <=> Ethylene + Oxidized ferredoxin + ADP + Orthophosphate (R05496, EC 1.18.6.1). Catalysed by nitrogenase molybdenum-iron protein alpha chain: bchB_2 (SPSPH_009570), nifD_1 (SPSPH_009970), nifD_3 (SPSPH_041440); nitrogenase iron protein NifH: nifH1_1 (SPSPH_006990), nifH1_2 (SPSPH_010080), nifH1_3 (SPSPH_028120), nifH1_4 (SPSPH_038840), nifH1_5 (SPSPH_041470); nitrogenase molybdenum-iron protein beta chain: nifK_1 (SPSPH_009580), nifK_2 (SPSPH_009960), nifK_3 (SPSPH_041410), nifK_4 (SPSPH_041430).
